Tetrahydrofolate biosynthesis in Phytohabitans flavus

Class: Cofactor biosynthesis. Proteins placed by automatic annotation (unreviewed entries).

Sub-pathway: 2-amino-4-hydroxy-6-hydroxymethyl-7,8-dihydropteridine diphosphate from 7,8-dihydroneopterin triphosphate
Step 3 of 4: dihydroneopterin aldolase (EC 4.1.2.25). Genes: folB (Pflav_067520, A0A6F8Y2J6)
  7,8-dihydroneopterin = 6-hydroxymethyl-7,8-dihydropterin + glycolaldehyde [RHEA:10540]
Step 4 of 4: 2-amino-4-hydroxy-6-hydroxymethyldihydropteridine diphosphokinase (EC 2.7.6.3). Genes: Pflav_067510 (A0A6F8Y2Z1)
  6-hydroxymethyl-7,8-dihydropterin + ATP = (7,8-dihydropterin-6-yl)methyl diphosphate + AMP + H(+) [RHEA:11412]

Sub-pathway: 7,8-dihydrofolate from 2-amino-4-hydroxy-6-hydroxymethyl-7,8-dihydropteridine diphosphate and 4-aminobenzoate
Step 1 of 2: dihydropteroate synthase (EC 2.5.1.15). Genes: folP (Pflav_067530, A0A6F8Y2T5)
  (7,8-dihydropterin-6-yl)methyl diphosphate + 4-aminobenzoate = 7,8-dihydropteroate + diphosphate [RHEA:19949]

Not placed at a step:
Other members. Genes: Pflav_065300 (A0A6F8Y229)
